# Protein modification > targeting peptide maturation > endomembrane system > SPC endoplasmic signal peptidase complex > component SPCs3

Organism: Carpinus fangiana
Source: MapMan bin assignment (PLAZA 5.0)

Genes assigned to this bin (2):
- Cfa006557
- Cfa015593

Identifier: 18.11.1.1.4
Parent bin: Protein modification > targeting peptide maturation > endomembrane system > SPC endoplasmic signal peptidase complex
